IMP biosynthesis via salvage pathway in Streptomyces apricus

Class: Purine metabolism. Proteins placed by automatic annotation (unreviewed entries).

Sub-pathway: IMP from hypoxanthine
Step 1 of 1: hypoxanthine phosphoribosyltransferase (EC 2.4.2.8). Genes: hpt (FGF04_17365, A0A5B0B2Y4)
  GMP + diphosphate = guanine + 5-phospho-alpha-D-ribose 1-diphosphate [RHEA:25424]
  IMP + diphosphate = hypoxanthine + 5-phospho-alpha-D-ribose 1-diphosphate [RHEA:17973]
